One subsystem of EMBL GEMs Suttonella ornithocola CCUG 49457, a genome-scale metabolic model of Suttonella ornithocola CCUG 49457: 59 reactions and 23 genes.
The model file names no subsystems; reactions are grouped by the subsystem or pathway that their identifiers have in BiGG, VMH, KEGG or MetaCyc, so a group may be only a fragment of its pathway.

- Butanoyl-CoA + FAD ⇌ Crotonoyl-CoA + FADH2 in the cytosol. Acyl-CoA dehydrogenase (butanoyl-CoA) (EC 1.3.99.3), encoded by WP_072577386.1.
- (S)-3-Hydroxybutanoyl-CoA ⇌ Crotonoyl-CoA + H2O in the cytosol. 3-hydroxyacyl-CoA dehydratase (3-hydroxybutanoyl-CoA) (EC 4.2.1.55), encoded by WP_072575816.1 or WP_072577388.1.
- FAD + Hexanoyl-CoA (n-C6:0CoA) ⇌ FADH2 + Trans-Hex-2-enoyl-CoA in the cytosol. Acyl-CoA dehydrogenase (hexanoyl-CoA) (EC 1.3.99.3), encoded by WP_072577386.1.
- (S)-3-Hydroxyhexanoyl-CoA ⇌ H2O + Trans-Hex-2-enoyl-CoA in the cytosol. 3-hydroxyacyl-CoA dehydratase (3-hydroxyhexanoyl-CoA) (EC 4.2.1.74), encoded by WP_072575816.1 or WP_072577388.1.
- FAD + Octanoyl-CoA (n-C8:0CoA) ⇌ FADH2 + Trans-Oct-2-enoyl-CoA in the cytosol. Acyl-CoA dehydrogenase (octanoyl-CoA) (EC 1.3.99.3), encoded by WP_072577386.1.
- (S)-3-Hydroxyoctanoyl-CoA ⇌ H2O + Trans-Oct-2-enoyl-CoA in the cytosol. 3-hydroxyacyl-CoA dehydratase (3-hydroxyoctanoyl-CoA) (EC 4.2.1.74), encoded by WP_072575816.1 or WP_072577388.1.
- Dodecanoyl-CoA (n-C12:0CoA) + FAD → Trans-Dodec-2-enoyl-CoA + FADH2 in the cytosol. Acyl-CoA dehydrogenase (dodecanoyl-CoA) (EC 1.3.99.3), encoded by WP_072577386.1.
- (S)-3-Hydroxydodecanoyl-CoA ⇌ Trans-Dodec-2-enoyl-CoA + H2O in the cytosol. 3-hydroxyacyl-CoA dehydratase (3-hydroxydodecanoyl-CoA) (EC 4.2.1.74), encoded by WP_072575816.1 or WP_072577388.1.
- FAD + Tetradecanoyl-CoA (n-C14:0CoA) ⇌ FADH2 + Trans-Tetradec-2-enoyl-CoA in the cytosol. Acyl-CoA dehydrogenase (tetradecanoyl-CoA) (EC 1.3.99.3), encoded by WP_072577386.1.
- Tetradecenoyl-CoA (n-C14:1CoA) ⇌ Trans-Tetradec-2-enoyl-CoA in the cytosol. 3-cis-2-trans-enoyl-CoA isomerase (EC 5.3.3.8), encoded by WP_072575433.1.
- (S)-3-Hydroxytetradecanoyl-CoA ⇌ H2O + Trans-Tetradec-2-enoyl-CoA in the cytosol. 3-hydroxyacyl-CoA dehydratase (3-hydroxytetradecanoyl-CoA) (EC 4.2.1.74), encoded by WP_072575816.1 or WP_072577388.1.
- FAD + Stearoyl-CoA (n-C18:0CoA) ⇌ FADH2 + Trans-Octadec-2-enoyl-CoA in the cytosol. Acyl-CoA dehydrogenase (octadecanoyl-CoA), encoded by WP_072577386.1.
- Octadecenoyl-CoA (n-C18:1CoA) ⇌ Trans-Octadec-2-enoyl-CoA in the cytosol. 3-cis-2-trans-enoyl-CoA isomerase (EC 5.3.3.8), encoded by WP_072575433.1.
- (S)-3-Hydroxyoctadecanoyl-CoA ⇌ H2O + Trans-Octadec-2-enoyl-CoA in the cytosol. 3-hydroxyacyl-CoA dehydratase (3-hydroxyoctadecanoyl-CoA) (EC 4.2.1.134), encoded by WP_072575816.1.
- Hexadecenoyl-CoA (n-C16:1CoA) ⇌ Trans-Hexadec-2-enoyl-CoA in the cytosol. 3-cis-2-trans-enoyl-CoA isomerase (EC 5.3.3.8), encoded by WP_072575433.1.
- FAD + Palmitoyl-CoA (n-C16:0CoA) ⇌ FADH2 + Trans-Hexadec-2-enoyl-CoA in the cytosol. Acyl-CoA dehydrogenase (hexadecanoyl-CoA) (EC 1.3.99.3), encoded by WP_072577386.1.
- (S)-3-Hydroxyhexadecanoyl-CoA ⇌ H2O + Trans-Hexadec-2-enoyl-CoA in the cytosol. 3-hydroxyacyl-CoA dehydratase (3-hydroxyhexadecanoyl-CoA) (EC 4.2.1.74), encoded by WP_072575816.1 or WP_072577388.1.
- 2 Acetyl-CoA ⇌ Acetoacetyl-CoA + CoA in the cytosol. Acetyl-CoA C-acetyltransferase (EC 2.3.1.9), encoded by WP_072575784.1 or WP_072576130.1 or WP_072577389.1.
- Acetoacetyl-CoA + H+ + NADH ⇌ (S)-3-Hydroxybutanoyl-CoA + NAD+ in the cytosol. 3-hydroxyacyl-CoA dehydrogenase (acetoacetyl-CoA) (EC 1.1.1.35), encoded by WP_072575816.1 or WP_072577388.1.
- (S)-3-Hydroxybutanoyl-CoA + NAD+ → Acetoacetyl-CoA + H+ + NADH in the cytosol. 3-hydroxyacyl-CoA dehydrogenase (acetoacetyl-CoA) (EC 1.1.1.35), encoded by WP_072575433.1 or WP_072575816.1.
- Acetoacetyl-CoA + CoA → 2 Acetyl-CoA in the cytosol. 3-ketoacyl-CoA thiolase (EC 2.3.1.9), encoded by WP_072576130.1.
- Acetyl-CoA + Butanoyl-CoA ⇌ 3-Oxohexanoyl-CoA + CoA in the cytosol. Acetyl-CoA C-acyltransferase (butanoyl-CoA) (r) (EC 2.3.1.9), encoded by WP_072575784.1 or WP_072576130.1 or WP_072577389.1.
- 3-Oxohexanoyl-CoA + H+ + NADH ⇌ (S)-3-Hydroxyhexanoyl-CoA + NAD+ in the cytosol. 3-hydroxyacyl-CoA dehydrogenase (3-oxohexanoyl-CoA) (EC 1.1.1.35), encoded by WP_072575816.1 or WP_072577388.1.
- (S)-3-Hydroxyhexanoyl-CoA + NAD+ → 3-Oxohexanoyl-CoA + H+ + NADH in the cytosol. 3-hydroxyacyl-CoA dehydrogenase (3-oxohexanoyl-CoA) (EC 1.1.1.35), encoded by WP_072575433.1 or WP_072575816.1.
- Acetyl-CoA + Hexanoyl-CoA (n-C6:0CoA) ⇌ 3-Oxooctanoyl-CoA + CoA in the cytosol. Acetyl-CoA C-acyltransferase (hexanoyl-CoA) (r) (EC 2.3.1.9), encoded by WP_072575784.1 or WP_072576130.1 or WP_072577389.1.
- 3-Oxooctanoyl-CoA + H+ + NADH ⇌ (S)-3-Hydroxyoctanoyl-CoA + NAD+ in the cytosol. 3-hydroxyacyl-CoA dehydrogenase (3-oxooctanoyl-CoA) (EC 1.1.1.35), encoded by WP_072575816.1 or WP_072577388.1.
- (S)-3-Hydroxyoctanoyl-CoA + NAD+ → 3-Oxooctanoyl-CoA + H+ + NADH in the cytosol. 3-hydroxyacyl-CoA dehydrogenase (3-oxooctanoyl-CoA) (EC 1.1.1.35), encoded by WP_072575433.1 or WP_072575816.1.
- Acetyl-CoA + Octanoyl-CoA (n-C8:0CoA) ⇌ 3-Oxodecanoyl-CoA + CoA in the cytosol. Acetyl-CoA C-acyltransferase (octanoyl-CoA) (r) (EC 2.3.1.9), encoded by WP_072575784.1 or WP_072576130.1 or WP_072577389.1.
- 3-Oxodecanoyl-CoA + H+ + NADH ⇌ (S)-3-Hydroxydecanoyl-CoA + NAD+ in the cytosol. 3-hydroxyacyl-CoA dehydrogenase (3-oxodecanoyl-CoA) (EC 1.1.1.35), encoded by WP_072575816.1 or WP_072577388.1.
- (S)-3-Hydroxydecanoyl-CoA ⇌ Trans-Dec-2-enoyl-CoA + H2O in the cytosol. 3-hydroxyacyl-CoA dehydratase (3-hydroxydecanoyl-CoA) (EC 4.2.1.74), encoded by WP_072575816.1 or WP_072577388.1.
- Decanoyl-CoA (n-C10:0CoA) + FAD ⇌ Trans-Dec-2-enoyl-CoA + FADH2 in the cytosol. Acyl-CoA dehydrogenase (decanoyl-CoA) (EC 1.3.99.3), encoded by WP_072577386.1.
- (S)-3-Hydroxydecanoyl-CoA + NAD+ → 3-Oxodecanoyl-CoA + H+ + NADH in the cytosol. 3-hydroxyacyl-CoA dehydrogenase (3-oxodecanoyl-CoA) (EC 1.1.1.35), encoded by WP_072575433.1 or WP_072575816.1.
- Acetyl-CoA + Dodecanoyl-CoA (n-C12:0CoA) ⇌ 3-Oxotetradecanoyl-CoA + CoA in the cytosol. Acetyl-CoA C-acyltransferase (dodecanoyl-CoA) (r) (EC 2.3.1.9), encoded by WP_072575784.1 or WP_072576130.1 or WP_072577389.1.
- 3-Oxotetradecanoyl-CoA + H+ + NADH ⇌ (S)-3-Hydroxytetradecanoyl-CoA + NAD+ in the cytosol. 3-hydroxyacyl-CoA dehydrogenase (3-oxotetradecanoyl-CoA) (EC 1.1.1.35), encoded by WP_072575816.1 or WP_072577388.1.
- (S)-3-Hydroxytetradecanoyl-CoA + NAD+ → 3-Oxotetradecanoyl-CoA + H+ + NADH in the cytosol. 3-hydroxyacyl-CoA dehydrogenase (3-oxotetradecanoyl-CoA) (EC 1.1.1.35), encoded by WP_072575433.1 or WP_072575816.1.
- Acetyl-CoA + Tetradecanoyl-CoA (n-C14:0CoA) ⇌ 3-Oxohexadecanoyl-CoA + CoA in the cytosol. Acetyl-CoA C-acyltransferase (tetradecanoyl-CoA) (r) (EC 2.3.1.9), encoded by WP_072575784.1 or WP_072576130.1 or WP_072577389.1.
- 3-Oxohexadecanoyl-CoA + H+ + NADH ⇌ (S)-3-Hydroxyhexadecanoyl-CoA + NAD+ in the cytosol. 3-hydroxyacyl-CoA dehydrogenase (3-oxohexadecanoyl-CoA) (EC 1.1.1.35), encoded by WP_072575816.1 or WP_072577388.1.
- (S)-3-Hydroxyhexadecanoyl-CoA + NAD+ → 3-Oxohexadecanoyl-CoA + H+ + NADH in the cytosol. 3-hydroxyacyl-CoA dehydrogenase (3-oxohexadecanoyl-CoA) (EC 1.1.1.35), encoded by WP_072575433.1 or WP_072575816.1.
- 3-Oxooctadecanoyl-CoA + CoA ⇌ Acetyl-CoA + Palmitoyl-CoA (n-C16:0CoA) in the cytosol. Acetyl-CoA acyltransferase (hexadecanoyl-CoA), (r), encoded by WP_072575784.1 or WP_072576130.1.
- Acetyl-CoA + ATP + Bicarbonate → ADP + H+ + Malonyl-CoA + Phosphate in the cytosol. Acetyl-CoA carboxylase (EC 6.4.1.2), encoded by WP_072575705.1 and WP_072575706.1 and WP_072576077.1 and WP_072576791.1.
- Acyl carrier protein + Malonyl-CoA ⇌ CoA + Malonyl-[acyl-carrier protein] in the cytosol. Malonyl-CoA-ACP transacylase (EC 2.3.1.86), encoded by WP_072577037.1 or (WP_072577035.1 and WP_072577037.1).
- Acetoacetyl-ACP + 14 H+ + 4 Malonyl-[acyl-carrier protein] + 10 NADPH → 4 Acyl carrier protein + 4 CO2 + Dodecanoyl-ACP (n-C12:0ACP) + 5 H2O + 10 NADP+ in the cytosol. Fatty acid biosynthesis (n-C12:0), encoded by (WP_072576982.1 and WP_072577034.1 and WP_072577036.1 and WP_072577136.1) or (WP_072576982.1 and WP_072577034.1 and WP_072577036.1 and WP_084601740.1) or (WP_072576982.1 and WP_072577036.1 and WP_072577136.1 and WP_072577137.1) or (WP_072576982.1 and WP_072577036.1 and WP_072577137.1 and WP_084601740.1).
- Acyl carrier protein + Acetyl-CoA ⇌ Acetyl-ACP + CoA in the cytosol. Acetyl-CoA ACP transacylase (EC 2.3.1.86), encoded by WP_072575998.1 or WP_072577034.1 or WP_072577038.1 or WP_072577137.1 or (WP_072577035.1 and WP_072577038.1).
- Acetyl-ACP + H+ + Malonyl-[acyl-carrier protein] → Acyl carrier protein + Acetoacetyl-ACP + CO2 in the cytosol. Beta-ketoacyl-ACP synthase (EC 2.3.1.86), encoded by WP_072575998.1 or WP_072576000.1 or WP_072577034.1 or WP_072577137.1.
- Acetoacetyl-ACP + 17 H+ + 5 Malonyl-[acyl-carrier protein] + 12 NADPH → 5 Acyl carrier protein + 5 CO2 + 6 H2O + Myristoyl-ACP (n-C14:0ACP) + 12 NADP+ in the cytosol. Fatty acid biosynthesis (n-C14:0), encoded by (WP_072576982.1 and WP_072577034.1 and WP_072577036.1 and WP_072577136.1) or (WP_072576982.1 and WP_072577034.1 and WP_072577036.1 and WP_084601740.1) or (WP_072576982.1 and WP_072577036.1 and WP_072577136.1 and WP_072577137.1) or (WP_072576982.1 and WP_072577036.1 and WP_072577137.1 and WP_084601740.1).
- Acetoacetyl-ACP + 16 H+ + 5 Malonyl-[acyl-carrier protein] + 11 NADPH → 5 Acyl carrier protein + 5 CO2 + 6 H2O + 11 NADP+ + Cis-tetradec-7-enoyl-[acyl-carrier protein] (n-C14:1) in the cytosol. Fatty acid biosynthesis (n-C14:1), encoded by WP_072576982.1 and WP_072577036.1 and WP_072577136.1 and WP_072577137.1 and WP_084601740.1.
- Acetoacetyl-ACP + 20 H+ + 6 Malonyl-[acyl-carrier protein] + 14 NADPH → 6 Acyl carrier protein + 6 CO2 + 7 H2O + 14 NADP+ + Palmitoyl-ACP (n-C16:0ACP) in the cytosol. Fatty acid biosynthesis (n-C16:0), encoded by (WP_072576982.1 and WP_072577034.1 and WP_072577036.1 and WP_072577136.1) or (WP_072576982.1 and WP_072577034.1 and WP_072577036.1 and WP_084601740.1) or (WP_072576982.1 and WP_072577036.1 and WP_072577136.1 and WP_072577137.1) or (WP_072576982.1 and WP_072577036.1 and WP_072577137.1 and WP_084601740.1).
- Acetoacetyl-ACP + 19 H+ + 6 Malonyl-[acyl-carrier protein] + 13 NADPH → 6 Acyl carrier protein + 6 CO2 + 7 H2O + Cis-hexadec-9-enoyl-[acyl-carrier protein] (n-C16:1) + 13 NADP+ in the cytosol. Fatty acid biosynthesis (n-C16:1), encoded by WP_072576982.1 and WP_072577036.1 and WP_072577136.1 and WP_072577137.1 and WP_084601740.1.
- Acetoacetyl-ACP + 22 H+ + 7 Malonyl-[acyl-carrier protein] + 15 NADPH → 7 Acyl carrier protein + 7 CO2 + 8 H2O + 15 NADP+ + Cis-octadec-11-enoyl-[acyl-carrier protein] (n-C18:1) in the cytosol. Fatty acid biosynthesis (n-C18:1), encoded by WP_072576982.1 and WP_072577034.1 and WP_072577036.1 and WP_072577136.1 and WP_072577137.1 and WP_084601740.1.
- Dodecanoyl-ACP (n-C12:0ACP) + 2 H+ + Malonyl-[acyl-carrier protein] + NADPH → (R)-3-Hydroxytetradecanoyl-[acyl-carrier protein] + Acyl carrier protein + CO2 + NADP+ in the cytosol. 3-hydroxy-myristoyl-ACP synthesis, encoded by (WP_072577034.1 and WP_072577036.1) or (WP_072577036.1 and WP_072577137.1).
- Acetyl-CoA + H+ + Malonyl-[acyl-carrier protein] → Acetoacetyl-ACP + CO2 + CoA in the cytosol. Beta-ketoacyl-ACP synthase (2) (EC 2.3.1.180), encoded by WP_072575998.1 or WP_072577034.1 or WP_072577038.1.
- H+ + Malonyl-[acyl-carrier protein] → Acetyl-ACP + CO2 in the cytosol. Malonyl-ACP decarboxylase (EC 4.1.1.87), encoded by WP_072575998.1 or WP_072577034.1 or WP_072577137.1.
- 3-Oxododecanoyl-CoA + CoA → Acetyl-CoA + Decanoyl-CoA (n-C10:0CoA) in the cytosol. Acetyl-CoA C-acyltransferase (decanoyl-CoA) (r) (EC 2.3.1.9), encoded by WP_072575784.1 or WP_072576130.1 or WP_072577389.1.
- H2O + 0.02 CDPdiacylglycerol (E coli) → CMP + 2 H+ + 0.02 Phosphatidate (E.coli) in the cytosol. CDP-Diacylglycerol pyrophostatase (Ecoli), no gene assigned.
- CTP + H+ + 0.02 Phosphatidate (E.coli) ⇌ Diphosphate + 0.02 CDPdiacylglycerol (E coli) in the cytosol. CDP-Diacylglycerol synthetase (Ecoli), encoded by WP_072576203.1.
- 3-Oxododecanoyl-CoA + H+ + NADH ⇌ (S)-3-Hydroxydodecanoyl-CoA + NAD+ in the cytosol. 3-hydroxyacyl-CoA dehydrogenase (3-oxododecanoyl-CoA) (EC 1.1.1.35), encoded by WP_072575816.1 or WP_072577388.1.
- (S)-3-Hydroxydodecanoyl-CoA + NAD+ → 3-Oxododecanoyl-CoA + H+ + NADH in the cytosol. 3-hydroxyacyl-CoA dehydrogenase (3-oxododecanoyl-CoA) (EC 1.1.1.35), encoded by WP_072575433.1 or WP_072575816.1.
- 3-Oxooctadecanoyl-CoA + H+ + NADH ⇌ (S)-3-Hydroxyoctadecanoyl-CoA + NAD+ in the cytosol. 3-hydroxyacyl-CoA dehydrogenase (3-oxooctadecanoyl-CoA), peroxisomal (EC 1.1.1.35), encoded by WP_072575816.1.
- (S)-3-Hydroxyoctadecanoyl-CoA + NAD+ → 3-Oxooctadecanoyl-CoA + H+ + NADH in the cytosol. 3-hydroxyacyl-CoA dehydrogenase (3-oxooctadecanoyl-CoA) (EC 1.1.1.35), encoded by WP_072575433.1 or WP_072575816.1.

Subsystem: Membrane Lipid Metabolism